Ribosome - Mycobacterium vicinigordonae
KEGG pathway mgor03010
Organism: Mycobacterium vicinigordonae (Prokaryotes > Bacteria > Actinomycetota > Mycobacterium)
Derived from the reference map by orthology, which does not show that the pathway is active here.
Class: Genetic Information Processing > Translation

Genes
H0P51_20380: 16S ribosomal RNA [K01977]
H0P51_20375: 23S ribosomal RNA [K01980]
rrf (H0P51_20370): 5S ribosomal RNA [K01985]
rpsA (H0P51_13145): 30S ribosomal protein S1 [K02945]
rpsB (H0P51_10110): 30S ribosomal protein S2 [K02967]
rpsC (H0P51_05150): 30S ribosomal protein S3 [K02982]
rpsD (H0P51_05430): 30S ribosomal protein S4 [K02986]
rpsE (H0P51_05240): 30S ribosomal protein S5 [K02988]
rpsF (H0P51_00345): 30S ribosomal protein S6 [K02990]
rpsG (H0P51_05015): 30S ribosomal protein S7 [K02992]
rpsH (H0P51_05225): 30S ribosomal protein S8 [K02994]
rpsI (H0P51_05500): 30S ribosomal protein S9 [K02996]
rpsJ (H0P51_05115): 30S ribosomal protein S10 [K02946]
rpsK (H0P51_05425): 30S ribosomal protein S11 [K02948]
H0P51_05010: 30S ribosomal protein S12 [K02950]
rpsM (H0P51_05420): 30S ribosomal protein S13 [K02952]
H0P51_05220: type Z 30S ribosomal protein S14 [K02954]
rpsO (H0P51_10680): 30S ribosomal protein S15 [K02956]
rpsP (H0P51_10015): 30S ribosomal protein S16 [K02959]
rpsQ (H0P51_05165): 30S ribosomal protein S17 [K02961]
H0P51_00355: 30S ribosomal protein S18 [K02963]
H0P51_01500: 30S ribosomal protein S18 [K02963]
rpsS (H0P51_05140): 30S ribosomal protein S19 [K02965]
rpsT (H0P51_18840): 30S ribosomal protein S20 [K02968]
rplA (H0P51_04860): 50S ribosomal protein L1 [K02863]
rplB (H0P51_05135): 50S ribosomal protein L2 [K02886]
H0P51_05120: 50S ribosomal protein L3 [K02906]
rplD (H0P51_05125): 50S ribosomal protein L4 [K02926]
rplE (H0P51_05215): 50S ribosomal protein L5 [K02931]
rplF (H0P51_05230): 50S ribosomal protein L6 [K02933]
rplI (H0P51_00360): 50S ribosomal protein L9 [K02939]
rplJ (H0P51_04925): 50S ribosomal protein L10 [K02864]
rplK (H0P51_04855): 50S ribosomal protein L11 [K02867]
rplL (H0P51_04930): 50S ribosomal protein L7/L12 [K02935]
rplM (H0P51_05495): 50S ribosomal protein L13 [K02871]
rplN (H0P51_05205): 50S ribosomal protein L14 [K02874]
rplO (H0P51_05250): 50S ribosomal protein L15 [K02876]
rplP (H0P51_05155): 50S ribosomal protein L16 [K02878]
rplQ (H0P51_05440): 50S ribosomal protein L17 [K02879]
rplR (H0P51_05235): 50S ribosomal protein L18 [K02881]
rplS (H0P51_10040): 50S ribosomal protein L19 [K02884]
rplT (H0P51_13270): 50S ribosomal protein L20 [K02887]
rplU (H0P51_19055): 50S ribosomal protein L21 [K02888]
rplV (H0P51_05145): 50S ribosomal protein L22 [K02890]
rplW (H0P51_05130): 50S ribosomal protein L23 [K02892]
rplX (H0P51_05210): 50S ribosomal protein L24 [K02895]
H0P51_22880: 50S ribosomal protein L25/general stress protein Ctc [K02897]
rpmA (H0P51_19050): 50S ribosomal protein L27 [K02899]
rpmB (H0P51_01510): 50S ribosomal protein L28 [K02902]
H0P51_09815: 50S ribosomal protein L28 [K02902]
H0P51_05160: 50S ribosomal protein L29 [K02904]
rpmD (H0P51_05245): 50S ribosomal protein L30 [K02907]
H0P51_01520: type B 50S ribosomal protein L31 [K02909]
rpmE (H0P51_20480): 50S ribosomal protein L31 [K02909]
rpmF (H0P51_23275): 50S ribosomal protein L32 [K02911]
rpmG (H0P51_01505): 50S ribosomal protein L33 [K02913]
rpmG (H0P51_04820): 50S ribosomal protein L33 [K02913]
rpmH (H0P51_28195): 50S ribosomal protein L34 [K02914]
rpmI (H0P51_13265): 50S ribosomal protein L35 [K02916]
rpmJ (H0P51_05415): 50S ribosomal protein L36 [K02919]
